Phosphatidylglycerol biosynthesis in Marinomonas pollencensis

Class: Phospholipid metabolism. Proteins placed by automatic annotation (unreviewed entries).

Sub-pathway: phosphatidylglycerol from CDP-diacylglycerol
Step 2 of 2: phosphatidylglycerophosphatase (EC 3.1.3.27). Genes: DFP81_10992 (A0A3E0DLP1)
  a 1,2-diacyl-sn-glycero-3-phospho-(1'-sn-glycero-3'-phosphate) + H2O = a 1,2-diacyl-sn-glycero-3-phospho-(1'-sn-glycerol) + phosphate [RHEA:33751]
